Glycerolipid metabolism - Mycolicibacterium psychrotolerans
KEGG pathway mpsc00561
Organism: Mycolicibacterium psychrotolerans (Prokaryotes > Bacteria > Actinomycetota > Mycolicibacterium)
Projected from a reference pathway through KEGG orthologs, so not all of it need apply to this organism.
Class: Metabolism > Lipid metabolism

Acylglycerol degradation (module M00098, complete in this genome):
(1) Triacylglycerol => 1,2-Diacyl-sn-glycerol. Triacylglycerol + H2O <=> 1,2-Diacyl-sn-glycerol + Fatty acid (R02250, EC 3.1.1.3). Catalysed by triacylglycerol lipase: MPSYJ_04960, MPSYJ_51280, MPSYJ_51800.
(2) 1,2-Diacyl-sn-glycerol => 1-Acylglycerol. 1,2-Diacyl-sn-glycerol + H2O <=> 1-Acylglycerol + Fatty acid (R02687, EC 3.1.1.3). Catalysed by triacylglycerol lipase: MPSYJ_04960, MPSYJ_51280, MPSYJ_51800.
(3) 1-Acylglycerol => Glycerol. 1-Acylglycerol + H2O <=> Glycerol + Fatty acid (R01351, EC 3.1.1.23). Catalysed by acylglycerol lipase: MPSYJ_07220.

Further reactions:
  sn-Glycerol 3-phosphate => 1-Acyl-sn-glycerol 3-phosphate. sn-Glycerol 3-phosphate + Acyl-CoA <=> 1-Acyl-sn-glycerol 3-phosphate + CoA (R00851, EC 2.3.1.15). Catalysed by glycerol-3-phosphate O-acyltransferase: MPSYJ_27480.
  1-Acyl-sn-glycerol 3-phosphate => Phosphatidate. Phosphatidate + CoA <=> 1-Acyl-sn-glycerol 3-phosphate + Acyl-CoA (R02241, EC 2.3.1.51). Catalysed by 1-acyl-sn-glycerol-3-phosphate acyltransferase: MPSYJ_31160.
  1,2-Diacyl-sn-glycerol => Triacylglycerol. Triacylglycerol + CoA <=> 1,2-Diacyl-sn-glycerol + Acyl-CoA (R02251, EC 2.3.1.20). Catalysed by wax synthase / diacylglycerol O-acyltransferase: MPSYJ_00880, MPSYJ_05140, MPSYJ_06550, MPSYJ_11040, MPSYJ_21450, MPSYJ_26000, MPSYJ_27460, MPSYJ_30620, MPSYJ_33670, MPSYJ_44130, MPSYJ_48260, MPSYJ_49400, MPSYJ_52920; diacylglycerol O-acyltransferase / trehalose O-mycolyltransferase / mycolyltransferase Ag85: MPSYJ_54820, fbpB_1 (MPSYJ_12340), fbpC (MPSYJ_34750), MPSYJ_35870, fbpB_2 (MPSYJ_47400).
  sn-Glycerol 3-phosphate => Glycerol. sn-Glycerol 3-phosphate + H2O <=> Glycerol + Orthophosphate (R00841, EC 3.1.3.21). Catalysed by glycerol-1-phosphatase: MPSYJ_37700.
  Glycerol => sn-Glycerol 3-phosphate. ATP + Glycerol <=> ADP + sn-Glycerol 3-phosphate (R00847, EC 2.7.1.30). Catalysed by glycerol kinase: glpK (MPSYJ_14480), MPSYJ_28530.
  1,2-Diacyl-sn-glycerol => Phosphatidate. ATP + 1,2-Diacyl-sn-glycerol <=> ADP + Phosphatidate (R02240, EC 2.7.1.107). Catalysed by diacylglycerol kinase (ATP): MPSYJ_30130.
  D-Glyceraldehyde <=> D-Glycerate. D-Glyceraldehyde + NAD+ + H2O <=> D-Glycerate + NADH + H+ (R01752, EC 1.2.1.3). Catalysed by aldehyde dehydrogenase (NAD+): MPSYJ_06460, MPSYJ_07710, MPSYJ_17040, MPSYJ_19090, MPSYJ_26520, MPSYJ_33960.
  D-Glycerate => 2-Phospho-D-glycerate. D-Glycerate + ATP <=> 2-Phospho-D-glycerate + ADP (R08572, EC 2.7.1.165). Catalysed by glycerate 2-kinase: MPSYJ_30890.
  Glycerol <=> D-Glyceraldehyde. Glycerol + NADP+ <=> D-Glyceraldehyde + NADPH + H+ (R01041, EC 1.1.1.2). Catalysed by alcohol dehydrogenase (NADP+): adhC2 (MPSYJ_45820).

Modules complete in this genome:
  Acylglycerol degradation (M00098)
